One subsystem of Gut microbiome atlas model msp_1652, a genome-scale metabolic model of unclassified Intestinimonas (metagenomic species pangenome msp_1652): 7 reactions.
The model file names no subsystems; reactions are grouped by the subsystem or pathway that their identifiers have in BiGG, VMH, KEGG or MetaCyc, so a group may be only a fragment of its pathway.

1. 1-Aminocyclopropane-1-carboxylate endolyase (deaminating), EC 3.5.99.7
   H2O + 1-Aminocyclopropane-1-carboxylate -> NH3 + 2-Oxobutyrate  (cytosol)

2. Acetyl-CoA:formate C-acetyltransferase, EC 2.3.1.54
   CoA + 2-Oxobutyrate -> Formate + Propionyl-CoA  (cytosol)

3. acetyl-CoA:phosphate acetyltransferase, EC 2.3.1.8
   Phosphate + H+ + Propionyl-CoA <-> CoA + Propionyl phosphate  (cytosol)

4. ATP:acetate phosphotransferase, EC 2.7.2.1, 2.7.2.15
   ADP + Propionyl phosphate -> ATP + H+ + Propionate  (cytosol)

5. Acetyl-CoA:propanoate CoA-transferase, EC 2.8.3.1
   Propionate + Lactoyl-CoA <-> Propionyl-CoA + L-Lactate  (cytosol)

6. Propanoyl-CoA:(acceptor) 2,3-oxidoreductase, EC 1.3.99.3
   Propionyl-CoA + Electron-transferring flavoprotein <-> Acrylyl-CoA + Reduced electron-transferring flavoprotein  (cytosol)

7. Lactoyl-CoA hydro-lyase, EC 4.2.1.54
   Lactoyl-CoA <-> H2O + Acrylyl-CoA  (cytosol)

Subsystem: Propanoate metabolism